Organism: Setaria viridis
Source: MapMan bin assignment (PLAZA 5.0)

Subgroup 1 (3):
LOC117859530, LOC117856952, LOC117841618

Subgroup 2 (3):
- LOC117838791 (ubiquitin carboxyl-terminal hydrolase 3)
- LOC117848082 (ubiquitin carboxyl-terminal hydrolase 3)
- LOC117862548 (ubiquitin carboxyl-terminal hydrolase 3)

MapMan bin: Protein homeostasis > ubiquitin-proteasome system > ubiquitin-fold protein deconjugation > ubiquitin deconjugation > UCH deubiquitinase activities
Identifier: 19.2.3.1.3
Parent bin: Protein homeostasis > ubiquitin-proteasome system > ubiquitin-fold protein deconjugation > ubiquitin deconjugation
Child terms with annotated genes: Protein homeostasis > ubiquitin-proteasome system > ubiquitin-fold protein deconjugation > ubiquitin deconjugation > UCH deubiquitinase activities > deubiquitinase (UCH1/2) (3); Protein homeostasis > ubiquitin-proteasome system > ubiquitin-fold protein deconjugation > ubiquitin deconjugation > UCH deubiquitinase activities > deubiquitinase (UCH3) (3)
